Organism: Manihot esculenta
Source: MapMan bin assignment (MapMan store resource 540)

Genes assigned to this bin (3):
- LOC110610123 (60S ribosomal protein L39)
- LOC110616967 (60S ribosomal protein L39)
- LOC110631206 (60S ribosomal protein L39)

MapMan bin: Protein biosynthesis > ribosome biogenesis > large ribosomal subunit (LSU) > LSU proteome > component eL39
Identifier: 17.1.2.1.41
Parent bin: Protein biosynthesis > ribosome biogenesis > large ribosomal subunit (LSU) > LSU proteome
